Organism: Zea mays CML52
Source: MaizeGDB_E2P2_CML52 E2P2 pathway table (computationally predicted pathway/genome database)

Reactions in order:
1. L-serine + a tetrahydrofolate <=> glycine + a 5,10-methylenetetrahydrofolate + H2O (EC 2.1.2.1)
   enzyme: glycine hydroxymethyltransferase, encoded by Zm00019ab029990, Zm00019ab055060, Zm00019ab090420, Zm00019ab093810, Zm00019ab138270, Zm00019ab147480, Zm00019ab160640, Zm00019ab161140, Zm00019ab189760, Zm00019ab240200, Zm00019ab265870, Zm00019ab332440, Zm00019ab336720, Zm00019ab354020, Zm00019ab398180
   follows step 3, 6
2. a 5,10-methylenetetrahydrofolate + dUMP => dTMP + a 7,8-dihydrofolate (EC 2.1.1.45)
   enzyme: thymidylate synthase, encoded by Zm00019ab026960, Zm00019ab109370, Zm00019ab160190, Zm00019ab169800
   follows step 4
3. a 7,8-dihydrofolate + NADPH + H+ => a tetrahydrofolate + NADP+ (EC 1.5.1.3)
   enzyme: dihydrofolate reductase, encoded by Zm00019ab026960, Zm00019ab078940, Zm00019ab108340, Zm00019ab109370, Zm00019ab160190, Zm00019ab169800, Zm00019ab318940
4. glycine + a tetrahydrofolate + NAD+ => a 5,10-methylenetetrahydrofolate + ammonium + CO2 + NADH (EC 1.4.1.27)
   no enzyme is linked to this step in the database
   follows step 6
5. a 5,10-methylenetetrahydrofolate + H+ + NADH => a 5-methyltetrahydrofolate + NAD+ (EC 1.5.1.20)
   enzyme: methylenetetrahydrofolate reductase [NAD(P)H], encoded by Zm00019ab060400, Zm00019ab202150
   follows step 1
6. L-homocysteine + a 5-methyltetrahydrofolate => L-methionine + a tetrahydrofolate (EC 2.1.1.13)
   no enzyme is linked to this step in the database
7. a tetrahydrofolate + ATP + formate <=> an N10-formyltetrahydrofolate + ADP + phosphate (EC 6.3.4.3)
   enzyme: formate--tetrahydrofolate ligase, encoded by Zm00019ab302790
8. a 5,10-methylenetetrahydrofolate + NADP+ <=> a 5,10-methenyltetrahydrofolate + NADPH (EC 1.5.1.5)
   enzyme: methylenetetrahydrofolate dehydrogenase (NADP(+)), encoded by Zm00019ab095120, Zm00019ab198490, Zm00019ab342080
   follows step 1, 4
9. a (6S)-5-formyltetrahydrofolate + ATP => a 5,10-methenyltetrahydrofolate + ADP + phosphate (EC 6.3.3.2)
   enzyme: 5-formyltetrahydrofolate cyclo-ligase, encoded by Zm00019ab104620, Zm00019ab209530, Zm00019ab366160
   follows step 10
10. a 5,10-methenyltetrahydrofolate + H2O => a (6S)-5-formyltetrahydrofolate + H+
   no enzyme is linked to this step in the database
   follows step 8
11. a 5,10-methenyltetrahydrofolate + H2O <=> an N10-formyltetrahydrofolate + H+ (EC 3.5.4.9)
   enzyme: methenyltetrahydrofolate cyclohydrolase, encoded by Zm00019ab095120, Zm00019ab198490, Zm00019ab342080
   follows step 9, 8

Genes (31): Zm00019ab029990, Zm00019ab055060, Zm00019ab090420, Zm00019ab093810, Zm00019ab138270, Zm00019ab147480, Zm00019ab160640, Zm00019ab161140, Zm00019ab189760, Zm00019ab240200, Zm00019ab265870, Zm00019ab332440, Zm00019ab336720, Zm00019ab354020, Zm00019ab398180, Zm00019ab026960, Zm00019ab109370, Zm00019ab160190, Zm00019ab169800, Zm00019ab078940, Zm00019ab108340, Zm00019ab318940, Zm00019ab060400, Zm00019ab202150, Zm00019ab302790, Zm00019ab095120, Zm00019ab198490, Zm00019ab342080, Zm00019ab104620, Zm00019ab209530, Zm00019ab366160

The pathway described above is: folate transformations II

Identifier: PWY-3841
Pathway class: Folate Transformations
Evidence in the reference record: computational

Summary (from the reference record of this pathway):
General information: The formation of the formyl and methyl derivatives of tetrahydrofolate (vitamin B9) (tetrahydrofolate biosynthesis II) directly involved in or representing sidesteps of the biosynthesis of this vital cofactors [PMID 9190084] [PMID 10785666] is displayed in this pathway. Folates are involved in a wide range of key metabolic functions in plants [PMID 11960743] [PMID 12644692] mediating fluxes through C1-pathways with a high demand for methylated compounds such as secondary metabolites [PMID 11337394]. Plants prefer the polyglutamylated forms of folates (compare folate polyglutamylation, folate polyglutamylation II) since the turnover rate of those compounds is markedly increased [PMID 9190084] and meets the high demands for folates as observed in plants [PMID 11960743]. In addition the conjugated forms of folate facilitate the retention of the vitamin within the cell and its subcellular compartments [PMID 1916088]. The plant enzymes involved in this pathway, although essentially catalyzing the same steps, have been found to differ in many regards from their bacterial counterparts [PMID 9190084] [PMID 14745019] [PMID 15500462]. Special information: Folates are tripartite molecules and are made up of pterin, p-aminobenzoate (pPABA) and glutamate moieties. The one-carbon units are either attached to the N-5 of the pterin moietie, to the N-10 of the pPAPA moiety or are brigded in between those two (e.g. 5,10-methenyl or methylene-THF). The different forms of folates are jointly connected and easily convertible into each other through a tight network of reactions (folate transformations I). Most of the enzymes have been identified in plants but some of them such as the formyltetrahydrofolate deformylase, presumably involved in the mutual conversion of tetrahydrofolate and its 10-formyl derivative remain to be demonstrated. Among the many folates (6S)-5-formyl-tetrahydrofolate mono-L-glutamate is the most enigmatic compound involved in the folate biosynthesis. (6S)-5-formyl-tetrahydrofolate mono-L-glutamate is the only folate derivative that does not serve as a cofactor in the C1-metabolism, but it is the most frequent and stable form of folates found in plants [PMID 8480361]. Moreover, (6S)-5-formyl-tetrahydrofolate mono-L-glutamate is known to inhibit most of the folate dependent enzymes at physiological concentrations. The biological role of this compound is still poorly understood but it has been discussed as factor involved in the regulation of essential biosynthetic steps such as the formation of serine during photorespiration [PMID 15888445] [PMID 12207015]. The complete set of folate enzymes is only present in mitochondria. However, the recent discovery that folylpolyglutamate synthases are present in cytosol, mitochondria and plastids with each of them encoded by a different gene in Arabidopsis thaliana [PMID 11752472] points to the fact that at least parts of the pathway can be carried out independently in those compartments. Interestingly, the enzyme hydrolyzing the polyglutamylated folates (γ-glutamyl hydrolase) has been found to be an extracellular enzyme in plants [PMID 8912628]. Consequently, the transport and exact conversion of folates and their derivatives within the different cell compartments and their regulation pattern remains to be clarified before successfully attempting the endeavor to genetically engineer this pathway.
